L-isoleucine biosynthesis in Pontixanthobacter aquaemixtae

Class: Amino-acid biosynthesis. Proteins placed by automatic annotation (unreviewed entries).

Sub-pathway: L-isoleucine from 2-oxobutanoate
Step 1 of 4: acetolactate synthase (EC 2.2.1.6). Genes: ilvB (GRI41_04865, A0A844ZP46), ilvN (GRI41_04860, A0A844ZSP1)
  2 pyruvate + H(+) = (2S)-2-acetolactate + CO2 [RHEA:25249]
Step 2 of 4: ketol-acid reductoisomerase (NADP(+)) (EC 1.1.1.86); ketol-acid reductoisomerase [NAD(P)(+)] (EC 1.1.1.383). Genes: ilvC (GRI41_04855, A0A844ZXA8)
  (2R)-2,3-dihydroxy-3-methylbutanoate + NADP(+) = (2S)-2-acetolactate + NADPH + H(+) [RHEA:22068]
  (2R,3R)-2,3-dihydroxy-3-methylpentanoate + NADP(+) = (S)-2-ethyl-2-hydroxy-3-oxobutanoate + NADPH + H(+) [RHEA:13493]
Step 3 of 4: dihydroxy-acid dehydratase (EC 4.2.1.9). Genes: ilvD (GRI41_06225, A0A844ZTG4)
  (2R)-2,3-dihydroxy-3-methylbutanoate = 3-methyl-2-oxobutanoate + H2O [RHEA:24809]
  (2R,3R)-2,3-dihydroxy-3-methylpentanoate = (S)-3-methyl-2-oxopentanoate + H2O [RHEA:27694]
Step 4 of 4: branched-chain-amino-acid transaminase (EC 2.6.1.42). Genes: GRI41_07575 (A0A844ZUL6)
  L-leucine + 2-oxoglutarate = 4-methyl-2-oxopentanoate + L-glutamate [RHEA:18321]
  L-valine + 2-oxoglutarate = 3-methyl-2-oxobutanoate + L-glutamate [RHEA:24813]
  L-isoleucine + 2-oxoglutarate = (S)-3-methyl-2-oxopentanoate + L-glutamate [RHEA:24801]
